# Alanine, aspartate and glutamate metabolism - Campylobacter hominis
KEGG pathway cha00250
Organism: Campylobacter hominis (Prokaryotes > Bacteria > Campylobacterota > Campylobacter)
Projected from a reference pathway through KEGG orthologs, so not all of it need apply to this organism.
Class: Metabolism > Amino acid metabolism

## Reactions
* Succinate semialdehyde => Succinate. Succinate semialdehyde + NAD+ + H2O <=> Succinate + NADH + H+ (R00713, EC 1.2.1.16). Catalysed by succinate-semialdehyde dehydrogenase / glutarate-semialdehyde dehydrogenase: CHAB381_1497.
* Succinate semialdehyde => Succinate. Succinate semialdehyde + NADP+ + H2O <=> Succinate + NADPH + H+ (R00714, EC 1.2.1.16, 1.2.1.79). Catalysed by succinate-semialdehyde dehydrogenase / glutarate-semialdehyde dehydrogenase: CHAB381_1497.
* L-Glutamate <=> Ammonia + 2-Oxoglutarate. L-Glutamate + NADP+ + H2O <=> 2-Oxoglutarate + Ammonia + NADPH + H+ (R00248, EC 1.4.1.4). Catalysed by glutamate dehydrogenase (NADP+): CHAB381_0345.
* L-Glutamate => L-Glutamine. ATP + L-Glutamate + Ammonia <=> ADP + Orthophosphate + L-Glutamine (R00253, EC 6.3.1.2). Catalysed by glutamine synthetase: glnA (CHAB381_1710).
* L-Glutamine => Ammonia + L-Glutamate. L-Glutamine + H2O <=> L-Glutamate + Ammonia (R00256, EC 3.5.1.2, 6.3.5.5). Catalysed by carbamoyl-phosphate synthase large subunit: carB (CHAB381_1350); carbamoyl-phosphate synthase small subunit: carA (CHAB381_1365); phosphoribosylformylglycinamidine synthase subunit PurQ / glutaminase: purQ (CHAB381_0845).
* L-Glutamine => Carbamoyl phosphate. 2 ATP + L-Glutamine + HCO3- + H2O <=> 2 ADP + Orthophosphate + L-Glutamate + Carbamoyl phosphate (R00575, EC 6.3.5.5). Catalysed by carbamoyl-phosphate synthase large subunit: carB; carbamoyl-phosphate synthase small subunit: carA.
* L-Glutamine => D-Glucosamine 6-phosphate. L-Glutamine + D-Fructose 6-phosphate <=> L-Glutamate + D-Glucosamine 6-phosphate (R00768, EC 2.6.1.16). Catalysed by glutamine---fructose-6-phosphate transaminase (isomerizing): glmS (CHAB381_0830).
* L-Glutamine => 5-Phosphoribosylamine. 5-Phosphoribosylamine + Diphosphate + L-Glutamate <=> L-Glutamine + 5-Phospho-alpha-D-ribose 1-diphosphate + H2O (R01072, EC 2.4.2.14). Catalysed by amidophosphoribosyltransferase: purF (CHAB381_1359).
* L-Aspartate <=> Oxaloacetate. L-Aspartate + 2-Oxoglutarate <=> Oxaloacetate + L-Glutamate (R00355, EC 2.6.1.1). Catalysed by aspartate aminotransferase: CHAB381_0928.
* L-Asparagine => L-Aspartate. L-Asparagine + H2O <=> L-Aspartate + Ammonia (R00485, EC 3.5.1.1). Catalysed by L-asparaginase: ansB (CHAB381_1657).
* L-Aspartate => Fumarate. L-Aspartate <=> Fumarate + Ammonia (R00490, EC 4.3.1.1). Catalysed by aspartate ammonia-lyase: CHAB381_1555.
* L-Aspartate <=> D-Aspartate (R00491, EC 5.1.1.13). Catalysed by aspartate racemase: CHAB381_0452.
* L-Aspartate => N6-(1,2-Dicarboxyethyl)-AMP. GTP + IMP + L-Aspartate <=> GDP + Orthophosphate + N6-(1,2-Dicarboxyethyl)-AMP (R01135, EC 6.3.4.4). Catalysed by adenylosuccinate synthase: purA (CHAB381_1370).
* N6-(1,2-Dicarboxyethyl)-AMP => Fumarate. N6-(1,2-Dicarboxyethyl)-AMP <=> Fumarate + AMP (R01083, EC 4.3.2.2). Catalysed by adenylosuccinate lyase: purB (CHAB381_1740).
* L-Aspartate => N-Carbamoyl-L-aspartate. Carbamoyl phosphate + L-Aspartate <=> Orthophosphate + N-Carbamoyl-L-aspartate (R01397, EC 2.1.3.2). Catalysed by aspartate carbamoyltransferase catalytic subunit: pyrB (CHAB381_0964).
* L-Aspartate => N-(L-Arginino)succinate. ATP + L-Citrulline + L-Aspartate <=> AMP + Diphosphate + N-(L-Arginino)succinate (R01954, EC 6.3.4.5). Catalysed by argininosuccinate synthase: argG (CHAB381_1064).
* N-(L-Arginino)succinate => Fumarate. N-(L-Arginino)succinate <=> Fumarate + L-Arginine (R01086, EC 4.3.2.1). Catalysed by argininosuccinate lyase: argH (CHAB381_1484).

## Compounds on the reference map, across all species
Ammonia; Pyruvate; L-Glutamate; 2-Oxoglutarate; Oxaloacetate; L-Alanine; Succinate; L-Aspartate; L-Glutamine; Fumarate; L-Asparagine; Citrate; Carbamoyl phosphate; Succinate semialdehyde; 4-Aminobutanoate; D-Glucosamine 6-phosphate; D-Aspartate; N-Carbamoyl-L-aspartate; 2-Oxoglutaramate; N-Acetyl-L-aspartate; 2-Oxosuccinamate; 5-Phosphoribosylamine; N-(L-Arginino)succinate; N6-(1,2-Dicarboxyethyl)-AMP; (S)-1-Pyrroline-5-carboxylate; N-Acetylaspartylglutamate; beta-Citryl-L-glutamate; N-Acetylaspartylglutamylglutamate

## Related pathways
* Glycolysis / Gluconeogenesis; Citrate cycle (TCA cycle); Arginine biosynthesis; Purine metabolism; Pyrimidine metabolism; Glycine, serine and threonine metabolism; Monobactam biosynthesis; Lysine biosynthesis; Arginine and proline metabolism; Histidine metabolism; beta-Alanine metabolism; Cyanoamino acid metabolism; D-Amino acid metabolism; Glutathione metabolism; Amino sugar and nucleotide sugar metabolism; Pyruvate metabolism; Glyoxylate and dicarboxylate metabolism; Butanoate metabolism; C5-Branched dibasic acid metabolism; Nicotinate and nicotinamide metabolism; Pantothenate and CoA biosynthesis; Porphyrin metabolism; Nitrogen metabolism
